# Inositol phosphate metabolism - Corynebacterium anserum
KEGG pathway cans00562
Organism: Corynebacterium anserum (Prokaryotes > Bacteria > Actinomycetota > Corynebacterium)
Projected from a reference pathway through KEGG orthologs, so not all of it need apply to this organism.
Class: Metabolism > Carbohydrate metabolism

## Reactions
  1D-myo-Inositol 3-phosphate => myo-Inositol. 1D-myo-Inositol 3-phosphate + H2O <=> myo-Inositol + Orthophosphate (R01187, EC 3.1.3.25). Catalysed by myo-inositol-1(or 4)-monophosphatase: GP473_03665, GP473_05010.
  Inositol 1-phosphate => myo-Inositol. Inositol 1-phosphate + H2O <=> myo-Inositol + Orthophosphate (R01185, EC 3.1.3.25). Catalysed by myo-inositol-1(or 4)-monophosphatase: GP473_03665, GP473_05010.
  Glycerone phosphate => D-Glyceraldehyde 3-phosphate. D-Glyceraldehyde 3-phosphate <=> Glycerone phosphate (R01015, EC 5.3.1.1). Catalysed by triosephosphate isomerase (TIM): GP473_04545.
  1D-myo-Inositol 3-phosphate => 1-Phosphatidyl-1D-myo-inositol 3-phosphate. 1D-myo-Inositol 3-phosphate + CDP-diacylglycerol <=> 1-Phosphatidyl-1D-myo-inositol 3-phosphate + CMP (R13328, EC 2.7.8.-). Catalysed by phosphatidylinositol phosphate synthase: GP473_04855.
  myo-Inositol 4-phosphate => myo-Inositol. myo-Inositol 4-phosphate + H2O <=> myo-Inositol + Orthophosphate (R01186, EC 3.1.3.25). Catalysed by myo-inositol-1(or 4)-monophosphatase: GP473_03665, GP473_05010.
  D-Glucose 6-phosphate <=> 1D-myo-Inositol 3-phosphate (R07324, EC 5.5.1.4). Catalysed by myo-inositol-1-phosphate synthase: GP473_09205.
